16bestgem Desmarestia herbacea MALE: inosine 5'-phosphate degradation
Organism: Desmarestia herbacea
3 reactions and 18 genes.

1. IMP:NAD+ oxidoreductase
   IMP + H2O + NAD+ ⇌ XMP + NADH + H+  (cytosol)
   Genes: (D_herbacea_M_contig128_1835_1 and D_herbacea_M_contig42_10613_1) or (D_herbacea_M_contig42_10613_1) or (D_herbacea_M_contig128_1835_1) or (D_herbacea_M_contig176_4065_1) or (D_herbacea_M_contig348_9145_1) or (D_herbacea_M_contig2_5050_1)

2. Xanthosine 5'-phosphate phosphohydrolase
   XMP + H2O → xanthosine + phosphate  (cytosol)
   Genes: (D_herbacea_M_contig522_12277_1) or (D_herbacea_M_contig18_4167_1) or (D_herbacea_M_contig13_1936_1) or (D_herbacea_M_contig52_12254_1) or (D_herbacea_M_contig59_13131_1) or (D_herbacea_M_contig180_4263_1) or (D_herbacea_M_contig223_5999_1) or (D_herbacea_M_contig22_5831_1 and D_herbacea_M_contig282_7694_1) or (D_herbacea_M_contig84_15288_1) or (D_herbacea_M_contig153_3078_1)

3. xanthine:NAD+ oxidoreductase
   xanthine + NAD+ + H2O ⇌ urate + NADH + H+  (cytosol)
   Genes: (D_herbacea_M_contig121_1568_1) or (D_herbacea_M_contig149_2794_1)

Genes: D_herbacea_M_contig128_1835_1, D_herbacea_M_contig42_10613_1, D_herbacea_M_contig176_4065_1, D_herbacea_M_contig348_9145_1, D_herbacea_M_contig2_5050_1, D_herbacea_M_contig121_1568_1, D_herbacea_M_contig149_2794_1, D_herbacea_M_contig522_12277_1, D_herbacea_M_contig18_4167_1, D_herbacea_M_contig13_1936_1, D_herbacea_M_contig52_12254_1, D_herbacea_M_contig59_13131_1, D_herbacea_M_contig180_4263_1, D_herbacea_M_contig223_5999_1, D_herbacea_M_contig22_5831_1, D_herbacea_M_contig282_7694_1, D_herbacea_M_contig84_15288_1, D_herbacea_M_contig153_3078_1